Carbohydrate-active enzymes of one genome, by CAZy family (locus or protein name [GenBank protein]).
Glycoside Hydrolases (GH) in 47 proteins; GlycosylTransferases (GT) in 52 proteins; Polysaccharide Lyases (PL) in 3 proteins; Carbohydrate Esterases (CE) in 4 proteins; Carbohydrate-Binding Modules (CBM) in 9 proteins

GH1 (5): AB3G37_12165 [XDU70351.1]; AB3G37_12170 [XDU70352.1]; AB3G37_09680 [XDU74315.1]; AB3G37_05440 [XDU73545.1]; AB3G37_04390 [XDU73358.1]
GH2 (1): AB3G37_03780 [XDU73246.1]
GH3 (4): AB3G37_09465 [XDU74275.1]; AB3G37_16665 (NagZ) [XDU71180.1]; AB3G37_03100 (BglX) [XDU73121.1]; AB3G37_03040 [XDU73109.1]
GH4 (1): AB3G37_05005 [XDU74801.1]
GH6 (1): AB3G37_05240 [XDU73508.1]
GH13 (3): AB3G37_13825 (TreY) [XDU70664.1]; AB3G37_21770 [XDU72101.1]; AB3G37_07175 (AmyA) [XDU73852.1]
GH15 (1): AB3G37_09510 [XDU74284.1]
GH18+CBM12 (1): AB3G37_17870 [XDU71400.1]
GH23 (5): AB3G37_21480 (SltY) [XDU72048.1]; AB3G37_19970 (MltF) [XDU71775.1]; AB3G37_03625 (MltC) [XDU73217.1]; AB3G37_16045 [XDU74918.1]; AB3G37_14960 [XDU70867.1]
GH23+CBM50+CBM50 (1): AB3G37_04940 (MltD) [XDU73456.1]
GH24 (3): AB3G37_17000 [XDU71244.1]; AB3G37_15090 [XDU70893.1]; AB3G37_10025 [XDU74380.1]
GH28 (1): AB3G37_03145 [XDU73129.1]
GH37 (1): AB3G37_07950 [XDU73998.1]
GH42 (1): AB3G37_03570 [XDU73207.1]
GH43 (1): AB3G37_21030 [XDU71962.1]
GH77 (1): AB3G37_01330 (MalQ) [XDU72799.1]
GH102 (1): AB3G37_04540 (MltA) [XDU73385.1]
GH103 (2): AB3G37_13285 [XDU74887.1]; AB3G37_20570 (MltB) [XDU71878.1]
GH123 (1): AB3G37_10680 (fragment) [XDU74505.1]
GH186 (3): AB3G37_20890 [XDU71937.1]; AB3G37_16885 [XDU74924.1]; AB3G37_08935 [XDU74173.1]
GHnc (3): AB3G37_08430 [XDU74082.1]; AB3G37_02220 [XDU72960.1]; AB3G37_16715 (MltG) [XDU71190.1]
GT2 (13): AB3G37_24310 (fragment) [XDU75005.1]; AB3G37_16880 (MdoH) [XDU71222.1]; AB3G37_10325 [XDU74437.1]; AB3G37_09790 [XDU74335.1]; AB3G37_02150 [XDU72949.1]; AB3G37_06610 [XDU73748.1]; AB3G37_08675 (fragment) [XDU74124.1]; AB3G37_23765 [XDU72458.1]; AB3G37_04870 [XDU73442.1]; AB3G37_08670 (fragment) [XDU74123.1]; AB3G37_15970 (ArnC) [XDU71050.1]; AB3G37_09895 [XDU74355.1]; AB3G37_09920 [XDU74856.1]
GT2+GT25 (1): AB3G37_00225 [XDU72596.1]
GT4 (5): AB3G37_18485 [XDU71514.1]; AB3G37_23750 [XDU72455.1]; AB3G37_10300 [XDU74432.1]; AB3G37_10305 [XDU74433.1]; AB3G37_23755 [XDU72456.1]
GT4+GT4+GT4 (1): AB3G37_10285 [XDU74429.1]
GT5 (1): AB3G37_01290 (GlgA) [XDU72791.1]
GT9 (6): AB3G37_23745 (RfaQ) [XDU72454.1]; AB3G37_23735 (RfaC) [XDU72452.1]; AB3G37_23730 (RfaF) [XDU72451.1]; AB3G37_23740 [XDU72453.1]; AB3G37_15450 [XDU70960.1]; AB3G37_10410 (RfaQ) [XDU74453.1]
GT14 (1): AB3G37_17305 [XDU71295.1]
GT19 (1): AB3G37_04705 (LpxB) [XDU74800.1]
GT20 (1): AB3G37_07955 (OtsA) [XDU73999.1]
GT21 (1): AB3G37_09800 [XDU74337.1]
GT25 (1): AB3G37_12255 [XDU74880.1]
GT26 (1): AB3G37_23290 (WecG) [XDU72375.1]
GT28 (1): AB3G37_21140 (MurG) [XDU71983.1]
GT30 (1): AB3G37_23760 (WaaA) [XDU72457.1]
GT35 (2): AB3G37_01325 (MalP) [XDU72798.1]; AB3G37_01295 (GlgP) [XDU72792.1]
GT51 (4): AB3G37_05650 (PbpC) [XDU73584.1]; AB3G37_01470 (MrcA) [XDU72827.1]; AB3G37_20850 (MrcB) [XDU71931.1]; AB3G37_21945 (MtgA) [XDU72133.1]
GT56 (1): AB3G37_23300 [XDU72377.1]
GT81 (1): AB3G37_12670 [XDU70447.1]
GT83 (1): AB3G37_15955 (ArnT) [XDU71048.1]
GT84+GH189+GH94 (1): AB3G37_11905 [XDU74876.1]
GT119 (2): AB3G37_21145 (FtsW) [XDU71984.1]; AB3G37_18930 (MrdB) [XDU71585.1]
GT120 (1): AB3G37_23295 (WzyE) [XDU72376.1]
GT121 (1): AB3G37_19830 (fragment) [XDU71749.1]
GT126 (1): AB3G37_21925 [XDU72129.1]
GTnc (1): AB3G37_04955 [XDU73459.1]
PL9 (1): AB3G37_07370 (fragment) [XDU73889.1]
PL22 (1): AB3G37_03500 [XDU73193.1]
PL38 (1): AB3G37_12780 [XDU70468.1]
CE4 (1): AB3G37_04990 (PuuE) [XDU73465.1]
CE8 (1): AB3G37_18395 [XDU71499.1]
CE9 (1): AB3G37_18790 (NagA) [XDU71564.1]
CE11 (1): AB3G37_21110 (LpxC) [XDU71977.1]
CBM48+GH13 (4): AB3G37_01275 (GlgB) [XDU72788.1]; AB3G37_12645 (GlgX) [XDU70442.1]; AB3G37_13830 (TreZ) [XDU70665.1]; AB3G37_01280 (GlgX) [XDU72789.1]
CBM50 (2): AB3G37_13740 (MepM) [XDU70647.1]; AB3G37_20600 (NlpD) [XDU71884.1]
CBM50+CBM50 (1): AB3G37_02585 (AmiB) [XDU73024.1]

This is Rouxiella sp. WC2420.